Carnitine shuttle (endoplasmic reticular) in Haemonchus contortus
Subsystem of Af_c (haecon-GEM), a genome-scale metabolic model of Haemonchus contortus. It holds 4 reactions and 2 genes.

reaction | equation | compartment | EC | gene rule | PMID
MAR02869 | docosahexaenoylcarnitine [endoplasmic reticulum] + L-carnitine [cytosol] => docosahexaenoylcarnitine [cytosol] + L-carnitine [endoplasmic reticulum] | several | - | V3C99_005356 | -
MAR02870 | (4Z,7Z,10Z,13Z,16Z,19Z)-docosahexaenoyl-CoA + L-carnitine => CoA + docosahexaenoylcarnitine | endoplasmic reticulum | 2.3.1.7 | V3C99_012483 | -
MAR02896 | L-carnitine [endoplasmic reticulum] + ocosatetraenoylcarnitine [cytosol] => L-carnitine [cytosol] + ocosatetraenoylcarnitine [endoplasmic reticulum] | several | - | V3C99_005356 | -
MAR02897 | CoA + ocosatetraenoylcarnitine => (7Z,10Z,13Z,16Z)-docosatetraenoyl-CoA + L-carnitine | endoplasmic reticulum | 2.3.1.7 | V3C99_012483 | -